MapMan bin: Protein modification > glycosylation > N-linked glycosylation > dolichol-phosphate-linked oligosaccharide precursor assembly > beta-1,4-mannosyl-transferase (ALG1)
Species: Lotus japonicus
Database: MapMan bin assignment (PLAZA 5.0)
Identifier: 18.1.1.4.3
Parent bin: Protein modification > glycosylation > N-linked glycosylation > dolichol-phosphate-linked oligosaccharide precursor assembly

Genes assigned to this bin (1):
- Lj3g0010925
